One subsystem of EMBL GEMs Corynebacterium pollutisoli VDS, a genome-scale metabolic model of Corynebacterium pollutisoli VDS: 21 reactions and 23 genes.
The model file names no subsystems; reactions are grouped by the subsystem or pathway that their identifiers have in BiGG, VMH, KEGG or MetaCyc, so a group may be only a fragment of its pathway.

reaction | equation | compartment | EC | gene rule | PMID
Adenylosuccinate synthase | L-Aspartate + GTP + IMP -> N6-(1,2-Dicarboxyethyl)-AMP + GDP + 2 H+ + Phosphate | cytosol | 6.3.4.4 | WP_085549290.1 | -
Adenylsuccinate lyase | N6-(1,2-Dicarboxyethyl)-AMP <-> AMP + Fumarate | cytosol | 4.3.2.2 | WP_085550477.1 | -
Adenylosuccinate lyase | (S)-2-[5-Amino-1-(5-phospho-D-ribosyl)imidazole-4-carboxamido]succinate <-> 5-Amino-1-(5-Phospho-D-ribosyl)imidazole-4-carboxamide + Fumarate | cytosol | 4.3.2.2 | WP_085550477.1 | -
Phosphoribosylaminoimidazolecarboxamide formyltransferase | 10-Formyltetrahydrofolate + 5-Amino-1-(5-Phospho-D-ribosyl)imidazole-4-carboxamide <-> 5-Formamido-1-(5-phospho-D-ribosyl)imidazole-4-carboxamide + 5,6,7,8-Tetrahydrofolate | cytosol | 2.1.2.3 | WP_085550118.1 | -
IMP cyclohydrolase | H2O + IMP <-> 5-Formamido-1-(5-phospho-D-ribosyl)imidazole-4-carboxamide | cytosol | 3.5.4.10 | WP_085550118.1 | -
Phosphoribosylglycinamide formyltransferase | 10-Formyltetrahydrofolate + N1-(5-Phospho-D-ribosyl)glycinamide <-> N2-Formyl-N1-(5-phospho-D-ribosyl)glycinamide + H+ + 5,6,7,8-Tetrahydrofolate | cytosol | 2.1.2.2 | WP_085550176.1 | -
Phosphoribosylformylglycinamidine synthase | ATP + N2-Formyl-N1-(5-phospho-D-ribosyl)glycinamide + L-Glutamine + H2O -> ADP + 2-(Formamido)-N1-(5-phospho-D-ribosyl)acetamidine + L-Glutamate + H+ + Phosphate | cytosol | 6.3.5.3 | WP_085550080.1 or (WP_085550437.1 and WP_085550438.1) | -
Phosphoribosylaminoimidazole synthase | ATP + 2-(Formamido)-N1-(5-phospho-D-ribosyl)acetamidine -> ADP + 5-amino-1-(5-phospho-D-ribosyl)imidazole + 2 H+ + Phosphate | cytosol | 6.3.3.1 | WP_085550444.1 | -
Aspartate carbamoyltransferase | L-Aspartate + Carbamoyl phosphate -> N-Carbamoyl-L-aspartate + H+ + Phosphate | cytosol | 2.1.3.2 | WP_085550393.1 | -
Dihydroorotase | (S)-Dihydroorotate + H2O <-> N-Carbamoyl-L-aspartate + H+ | cytosol | 3.5.2.3 | WP_085550394.1 | -
CTP synthase (glutamine) | ATP + L-Glutamine + H2O + UTP -> ADP + CTP + L-Glutamate + 2 H+ + Phosphate | cytosol | 6.3.4.2 | WP_085549876.1 | -
Dihydoorotic acid dehydrogenase (quinone8) | (S)-Dihydroorotate + Ubiquinone-8 -> Orotate + Ubiquinol-8 | cytosol | - | WP_085549953.1 | -
Orotate phosphoribosyltransferase | Orotidine 5'-phosphate + Diphosphate <-> Orotate + 5-Phospho-alpha-D-ribose 1-diphosphate | cytosol | 2.4.2.10 | WP_085549284.1 | -
Glutamine phosphoribosyldiphosphate amidotransferase | L-Glutamine + H2O + 5-Phospho-alpha-D-ribose 1-diphosphate -> L-Glutamate + Diphosphate + 5-Phospho-beta-D-ribosylamine | cytosol | 2.4.2.14 | WP_085548606.1 or WP_085550478.1 | -
Phosphoribosylglycinamide synthase | ATP + Glycine + 5-Phospho-beta-D-ribosylamine <-> ADP + N1-(5-Phospho-D-ribosyl)glycinamide + H+ + Phosphate | cytosol | 6.3.4.13 | WP_085550476.1 | -
GAR transformylase-T | ATP + Formate + N1-(5-Phospho-D-ribosyl)glycinamide -> ADP + N2-Formyl-N1-(5-phospho-D-ribosyl)glycinamide + H+ + Phosphate | cytosol | 2.1.2.- | WP_085549291.1 | -
Dihydroorotic acid (menaquinone-8) | (S)-Dihydroorotate + Menaquinone 8 -> Menaquinol 8 + Orotate | cytosol | - | WP_085549953.1 | -
IMP dehydrogenase | H2O + IMP + NAD+ -> H+ + NADH + Xanthosine 5'-phosphate | cytosol | 1.1.1.205 | WP_085549735.1 or WP_085550199.1 | -
GMP synthase | ATP + L-Glutamine + H2O + Xanthosine 5'-phosphate -> AMP + L-Glutamate + GMP + 2 H+ + Diphosphate | cytosol | 6.3.5.2 | WP_085549491.1 or WP_085549969.1 | -
Orotidine-5'-phosphate decarboxylase | H+ + Orotidine 5'-phosphate -> CO2 + UMP | cytosol | 4.1.1.23 | WP_085550397.1 | -
Phosphoribosylaminoimidazolesuccinocarboxamide synthase | 5-amino-1-(5-phospho-D-ribosyl)imidazole-4-carboxylate + L-Aspartate + ATP -> (S)-2-[5-Amino-1-(5-phospho-D-ribosyl)imidazole-4-carboxamido]succinate + ADP + H+ + Phosphate | cytosol | 6.3.2.6 | WP_085550432.1 | -

Genes: WP_085550477.1, WP_085549290.1, WP_085550118.1, WP_085550393.1, WP_085549876.1, WP_085549953.1, WP_085550394.1, WP_085550176.1, WP_085549291.1, WP_085548606.1, WP_085550478.1, WP_085549491.1, WP_085549969.1, WP_085549735.1, WP_085550199.1, WP_085550397.1, WP_085549284.1, WP_085550476.1, WP_085550444.1, WP_085550432.1, WP_085550080.1, WP_085550437.1, WP_085550438.1

Subsystem: Purine and Pyrimidine Biosynthesis